# Teichoic acid biosynthesis - Gemella sp. oral taxon 928
KEGG pathway got00552
Organism: Gemella sp. oral taxon 928 (Prokaryotes > Bacteria > Bacilli > Gemella)
Genes are placed on KEGG's reference pathway by orthology. The organism may not use every step.
Class: Metabolism > Glycan biosynthesis and metabolism

Reactions
  Choline => Choline phosphate. ATP + Choline <=> ADP + Choline phosphate (R01021, EC 2.7.1.32). Catalysed by choline kinase: AXE85_01180.
  Choline phosphate => CDP-choline. CTP + Choline phosphate <=> Diphosphate + CDP-choline (R01890, EC 2.7.7.15). Catalysed by choline-phosphate cytidylyltransferase: AXE85_01190.
  CDP-choline + (FucNAc4N)1 (GalNAc)2 (Glc)1 (Rib-ol)1 (P)1 (PP-Und)1 => (Cho)1 (FucNAc4N)1 (GalNAc)2 (Glc)1 (Rib-ol)1 (P)2 (PP-Und)1. CDP-choline + G13199 <=> CMP + G13200 (R12821, EC 2.7.8.-). Catalysed by lipopolysaccharide cholinephosphotransferase: AXE85_01040, AXE85_01045, AXE85_01060, AXE85_01115.
  D-Alanine + (DAG)1 (Glc)2 (GlcNAc)1 (Gro)2 (*)1 (P)2 => (Ala)1 (DAG)1 (Glc)2 (GlcNAc)1 (Gro)2 (*)1 (P)2. ATP + D-Alanine + G13185 <=> AMP + Diphosphate + G13186 (R12812, EC 6.1.1.13). Catalysed by D-alanine--poly(phosphoribitol) ligase subunit 1: AXE85_07380; membrane protein involved in D-alanine export: AXE85_07375; D-alanine transfer protein: AXE85_07365; D-alanine--poly(phosphoribitol) ligase subunit 2: AXE85_07370.
  D-Alanine + (DAG)1 (Gal)2 (Glc)1 (Gro)2 (*)1 (P)2 => (Ala)1 (DAG)1 (Gal)2 (Glc)1 (Gro)2 (*)1 (P)2. ATP + D-Alanine + G13192 <=> AMP + Diphosphate + G13193 (R12904, EC 6.1.1.13). Catalysed by D-alanine--poly(phosphoribitol) ligase subunit 1: AXE85_07380; membrane protein involved in D-alanine export: AXE85_07375; D-alanine transfer protein: AXE85_07365; D-alanine--poly(phosphoribitol) ligase subunit 2: AXE85_07370.
  CDP-ribitol + (FucNAc4N)1 (Glc)1 (PP-Und)1 => (FucNAc4N)1 (Glc)1 (Rib-ol)1 (P)1 (PP-Und)1. CDP-ribitol + G13196 <=> CMP + G13197 (R12818). Catalysed by teichoic acid ribitol-phosphate transferase: AXE85_01105.
  D-Alanine + alpha-Glycosylated WTA => (Ala)1 (Glc)1 (GlcNAc)1 (Gro)2 (ManNAc)1 (*)1 (P)2 (PP-Und)1. ATP + D-Alanine + alpha-Glycosylated WTA <=> AMP + Diphosphate + G13180 (R12863, EC 6.1.1.13). Catalysed by D-alanine--poly(phosphoribitol) ligase subunit 1: AXE85_07380; membrane protein involved in D-alanine export: AXE85_07375; D-alanine transfer protein: AXE85_07365; D-alanine--poly(phosphoribitol) ligase subunit 2: AXE85_07370.
  D-Alanine + beta-Glycosylated WTA => (Ala)1 (Glc)1 (GlcNAc)1 (Gro)1 (ManNAc)1 (Rib-ol)2 (*)1 (P)3 (PP-Und)1. ATP + D-Alanine + beta-Glycosylated WTA <=> AMP + Diphosphate + G13171 (R12867, EC 6.1.1.13). Catalysed by D-alanine--poly(phosphoribitol) ligase subunit 1: AXE85_07380; membrane protein involved in D-alanine export: AXE85_07375; D-alanine transfer protein: AXE85_07365; D-alanine--poly(phosphoribitol) ligase subunit 2: AXE85_07370.
  D-Alanine + alpha-O-GlcNAcylated WTA => (Ala)1 (GlcNAc)2 (Gro)2 (ManNAc)1 (Rib-ol)1 (*)1 (P)3 (PP-Und)1. ATP + D-Alanine + alpha-O-GlcNAcylated WTA <=> AMP + Diphosphate + G13175 (R12871, EC 6.1.1.13). Catalysed by D-alanine--poly(phosphoribitol) ligase subunit 1: AXE85_07380; membrane protein involved in D-alanine export: AXE85_07375; D-alanine transfer protein: AXE85_07365; D-alanine--poly(phosphoribitol) ligase subunit 2: AXE85_07370.
  D-Alanine + beta-O-GlcNAcylated WTA => (Ala)1 (GlcNAc)2 (Gro)2 (ManNAc)1 (Rib-ol)1 (*)1 (P)3 (PP-Und)1. ATP + D-Alanine + beta-O-GlcNAcylated WTA <=> AMP + Diphosphate + G13177 (R12873, EC 6.1.1.13). Catalysed by D-alanine--poly(phosphoribitol) ligase subunit 1: AXE85_07380; membrane protein involved in D-alanine export: AXE85_07375; D-alanine transfer protein: AXE85_07365; D-alanine--poly(phosphoribitol) ligase subunit 2: AXE85_07370.
  D-Alanine + (GlcNAc)2 (Gro)2 (ManNAc)1 (Rib-ol)1 (*)1 (P)3 (PP-Und)1 => (Ala)1 (GlcNAc)2 (Gro)2 (ManNAc)1 (Rib-ol)1 (*)1 (P)3 (PP-Und)1. ATP + D-Alanine + G13178 <=> AMP + Diphosphate + G13179 (R12875, EC 6.1.1.13). Catalysed by D-alanine--poly(phosphoribitol) ligase subunit 1: AXE85_07380; membrane protein involved in D-alanine export: AXE85_07375; D-alanine transfer protein: AXE85_07365; D-alanine--poly(phosphoribitol) ligase subunit 2: AXE85_07370.
  UDP-2-acetamido-4-dehydro-2,6-dideoxyglucose => UDP-AATGal. UDP-2-acetamido-4-dehydro-2,6-dideoxyglucose + L-Glutamate <=> UDP-AATGal + 2-Oxoglutarate (R12906, EC 2.6.1.-). Catalysed by UDP-4-amino-4,6-dideoxy-N-acetyl-beta-L-altrosamine / UDP-2-acetamido-4-dehydro-2,6-dideoxyglucose transaminase: AXE85_01100.
  UDP-D-glucose + 1,2-Diacyl-sn-glycerol => beta-Glc-DAG. UDP-D-glucose + 1,2-Diacyl-sn-glycerol <=> UDP + beta-Glc-DAG (R12898, EC 2.4.1.315). Catalysed by processive 1,2-diacylglycerol beta-glucosyltransferase: AXE85_02960.
  UDP-D-glucose + beta-Glc-DAG => Glc2-DAG. UDP-D-glucose + beta-Glc-DAG <=> UDP + Glc2-DAG (R12899, EC 2.4.1.315). Catalysed by processive 1,2-diacylglycerol beta-glucosyltransferase: AXE85_02960.

Other genes on the map
  AXE85_01010: LytR family transcriptional regulator [K01005; EC 2.7.8.-]
  AXE85_07580: transcriptional regulator [K01005; EC 2.7.8.-]
